Organism: Homo sapiens
Evidence: text mining, prediction, high-throughput screens or automatic expansion of pathway diagrams; not curated as such by hand

Text-mined or predicted regulation:
- Transcription factors without a cited paper, each regulates transcription of [this gene product]: CEBPA, CTCF, E2F1, EGR1, ESR1, ETS1, HNF4A, STAT1, TFAP2C [PAZAR, DoRothEA confidence D]; FOXA1 [ENCODE-proximal, PAZAR, DoRothEA confidence D]; FOXA2, TCF4 [ENCODE-proximal]; FOXP1 [ARACNe-GTEx, PAZAR, DoRothEA confidence D]; TGIF2 [ReMap, DoRothEA confidence D]

Target: KIZ
Identifier: Q2M2Z5
Protein name: Centrosomal protein kizuna